Organism: Streptomyces wuyuanensis. Proteins placed by automatic annotation (unreviewed entries).

Sub-pathway: (S)-dihydroorotate from bicarbonate
Step 1 of 3: carbamoyl-phosphate synthase (glutamine-hydrolyzing) (EC 6.3.5.5); glutaminase (EC 3.5.1.2). Genes: carA (SAMN05444921_11796, A0A1G9Y2F2)
  hydrogencarbonate + L-glutamine + 2 ATP + H2O = carbamoyl phosphate + L-glutamate + 2 ADP + phosphate + 2 H(+) [RHEA:18633]
  L-glutamine + H2O = L-glutamate + NH4(+) [RHEA:15889]
Step 1 of 3: carbamoyl-phosphate synthase (glutamine-hydrolyzing) (EC 6.3.5.5); carbamoyl-phosphate synthase (ammonia) (EC 6.3.4.16). Genes: carB (SAMN05444921_11795, A0A1G9Y0L5)
  hydrogencarbonate + L-glutamine + 2 ATP + H2O = carbamoyl phosphate + L-glutamate + 2 ADP + phosphate + 2 H(+) [RHEA:18633]
  hydrogencarbonate + NH4(+) + 2 ATP = carbamoyl phosphate + 2 ADP + phosphate + 2 H(+) [RHEA:18029]
Step 2 of 3: aspartate carbamoyltransferase (EC 2.1.3.2). Genes: pyrB (SAMN05444921_11799, A0A1G9Y203)
  carbamoyl phosphate + L-aspartate = N-carbamoyl-L-aspartate + phosphate + H(+) [RHEA:20013]
Step 3 of 3: dihydroorotase (EC 3.5.2.3). Genes: pyrC (SAMN05444921_11798, A0A1G9Y0S4)
  (S)-dihydroorotate + H2O = N-carbamoyl-L-aspartate + H(+) [RHEA:24296]

Sub-pathway: orotate from (S)-dihydroorotate (quinone route)
Step 1 of 1: dihydroorotate dehydrogenase (quinone) (EC 1.3.5.2). Genes: pyrD (SAMN05444921_11794, A0A1G9Y0M3)
  (S)-dihydroorotate + a quinone = orotate + a quinol [RHEA:30187]

Sub-pathway: UMP from orotate
Step 1 of 2: orotate phosphoribosyltransferase (EC 2.4.2.10). Genes: pyrE (SAMN05444921_106188, A0A1G9S5J1)
  orotidine 5'-phosphate + diphosphate = orotate + 5-phospho-alpha-D-ribose 1-diphosphate [RHEA:10380]
Step 2 of 2: orotidine-5'-phosphate decarboxylase (EC 4.1.1.23). Genes: pyrF (SAMN05444921_11793, A0A1G9Y0H2)
  orotidine 5'-phosphate + H(+) = UMP + CO2 [RHEA:11596]

Pathway: UMP biosynthesis via de novo pathway (pyrimidine metabolism) in Streptomyces wuyuanensis.
